Vesicle trafficking > multi-pathway trafficking regulation > vesicle tethering > GARP/EARP complexes > GARP-specific component VPS54
Arabidopsis thaliana, MapMan bin assignment (MapMan store resource 532)

Identifier: 22.5.2.8.4
Parent bin: Vesicle trafficking > multi-pathway trafficking regulation > vesicle tethering > GARP/EARP complexes

Genes assigned to this bin (1):
- VPS54 (VPS54)
